Mismatch repair - Kwoniella europaea
KEGG pathway ker03430
Organism: Kwoniella europaea (Eukaryotes > Fungi > Basidiomycetes > Tremellomycetes)
Derived from the reference map by orthology, which does not show that the pathway is active here.
Class: Genetic Information Processing > Replication and repair

DNA mismatch repair (MMR) is a highly conserved biological pathway that plays a key role in maintaining genomic stability. MMR corrects DNA mismatches generated during DNA replication, thereby preventing mutations from becoming permanent in dividing cells. MMR also suppresses homologous recombination and was recently shown to play a role in DNA damage signaling. Defects in MMR are associated with genome-wide instability, predisposition to certain types of cancer including HNPCC, resistance to certain chemotherapeutic agents, and abnormalities in meiosis and sterility in mammalian systems. The Escherichia coli MMR pathway has been extensively studied and is well characterized. In E. coli, the mismatch-activated MutS-MutL-ATP complex licenses MutH to incise the nearest unmethylated GATC sequence. UvrD and an exonuclease generate a gap. This gap is filled by pol III and DNA ligase. The GATC sites are then methylated by Dam. Several human MMR proteins have been identified based on their homology to E. coli MMR proteins. These include human homologs of MutS and MutL. Although E. coli MutS and MutL proteins are homodimers, human MutS and MutL homologs are heterodimers. The role of hemimethylated dGATC sites as a signal for strand discrimination is not conserved from E. coli to human. Human MMR is presumed to be nick-directed in vivo, and is thought to discriminate daughter and template strands using a strand-specific nick.

Genes:
V865_003792 (91102595): (RefSeq) uncharacterized protein [K03657; EC 5.6.2.4]
V865_007585 (91106386): (RefSeq) uncharacterized protein [K10858]
V865_000497 (91099301): (RefSeq) uncharacterized protein [K08734]
V865_004195 (91102997): (RefSeq) uncharacterized protein [K08737]
V865_006525 (91105326): (RefSeq) uncharacterized protein [K08735]
V865_003845 (91102647): (RefSeq) uncharacterized protein [K08736]
V865_002745 (91101549): (RefSeq) uncharacterized protein [K08739]
V865_007170 (91105971): (RefSeq) uncharacterized protein [K10754]
V865_000336 (91099140): (RefSeq) uncharacterized protein [K10755]
V865_003676 (91102479): (RefSeq) uncharacterized protein [K10755]
V865_003252 (91102056): (RefSeq) uncharacterized protein [K10756]
V865_008080 (91106881): (RefSeq) uncharacterized protein [K10756]
V865_005229 (91104030): (RefSeq) proliferating cell nuclear antigen (pcna) [K04802]
V865_008617 (91107418): (RefSeq) uncharacterized protein [K10746; EC 3.1.-.-]
V865_002847 (91101651): (RefSeq) uncharacterized protein [K07466]
V865_003094 (91101898): (RefSeq) uncharacterized protein [K10739]
V865_008257 (91107058): (RefSeq) uncharacterized protein [K10740]
V865_007113 (91105914): (RefSeq) uncharacterized protein [K02327; EC 2.7.7.7]
V865_008543 (91107344): (RefSeq) uncharacterized protein [K02328]
V865_003432 (91102236): (RefSeq) uncharacterized protein [K03504]
V865_006775 (91105576): (RefSeq) uncharacterized protein [K03505]
V865_001715 (91100519): (RefSeq) uncharacterized protein [K10747; EC 6.5.1.1, 6.5.1.6, 6.5.1.7]
